Glycerol degradation via glycerol kinase pathway in Photobacterium galatheae

Class: Polyol metabolism. Proteins placed by automatic annotation (unreviewed entries).

Sub-pathway: sn-glycerol 3-phosphate from glycerol
Step 1 of 1: glycerol kinase (EC 2.7.1.30). Genes: glpK (EA58_16090, A0A066RJN4)
  glycerol + ATP = sn-glycerol 3-phosphate + ADP + H(+) [RHEA:21644]
